# Pinene, camphor and geraniol degradation - Rhodococcus pyridinivorans SB3094
KEGG pathway rpy00907
Organism: Rhodococcus pyridinivorans SB3094 (Prokaryotes > Bacteria > Actinomycetota > Rhodococcus)
Genes are placed on KEGG's reference pathway by orthology. The organism may not use every step.
Class: Metabolism > Metabolism of terpenoids and polyketides

Reactions:
  3-Hydroxy-3-(4-methylpent-3-en-1-yl)glutaryl-CoA => 7-Methyl-3-oxo-6-octenoyl-CoA. 3-Hydroxy-3-(4-methylpent-3-en-1-yl)glutaryl-CoA <=> 7-Methyl-3-oxo-6-octenoyl-CoA + Acetate (R08090, EC 4.1.3.4). Catalysed by hydroxymethylglutaryl-CoA lyase: Y013_23280.
  7-Methyl-3-oxo-6-octenoyl-CoA => 5-Methylhex-4-enoyl-CoA. 7-Methyl-3-oxo-6-octenoyl-CoA + CoA <=> 5-Methylhex-4-enoyl-CoA + Acetyl-CoA (R08091, EC 2.3.1.16). Catalysed by acetyl-CoA acyltransferase: Y013_00620, Y013_15550, Y013_17300, Y013_19150, Y013_19375.
  (2E)-5-Methylhexa-2,4-dienoyl-CoA => 3-Hydroxy-5-methylhex-4-enoyl-CoA. (2E)-5-Methylhexa-2,4-dienoyl-CoA + H2O <=> 3-Hydroxy-5-methylhex-4-enoyl-CoA (R08093, EC 4.2.1.17). Catalysed by enoyl-CoA hydratase: Y013_06925, Y013_24455; 3-hydroxyacyl-CoA dehydrogenase / enoyl-CoA hydratase / 3-hydroxybutyryl-CoA epimerase: Y013_18185.
  3-Hydroxy-5-methylhex-4-enoyl-CoA => 5-Methyl-3-oxo-4-hexenoyl-CoA. 3-Hydroxy-5-methylhex-4-enoyl-CoA + NAD+ <=> 5-Methyl-3-oxo-4-hexenoyl-CoA + NADH + H+ (R08094, EC 1.1.1.35). Catalysed by 3-hydroxyacyl-CoA dehydrogenase / enoyl-CoA hydratase / 3-hydroxybutyryl-CoA epimerase: Y013_18185.
  5-Methyl-3-oxo-4-hexenoyl-CoA => 3-Methylcrotonyl-CoA. 5-Methyl-3-oxo-4-hexenoyl-CoA + CoA <=> 3-Methylcrotonyl-CoA + Acetyl-CoA (R08095, EC 2.3.1.16). Catalysed by acetyl-CoA acyltransferase: Y013_00620, Y013_15550, Y013_17300, Y013_19150, Y013_19375.
  cis-2-Methyl-5-isopropylhexa-2,5-dienoyl-CoA => 3-Hydroxy-2,6-dimethyl-5-methylene-heptanoyl-CoA. cis-2-Methyl-5-isopropylhexa-2,5-dienoyl-CoA + H2O <=> 3-Hydroxy-2,6-dimethyl-5-methylene-heptanoyl-CoA (R06411, EC 4.2.1.17). Catalysed by enoyl-CoA hydratase: Y013_06925, Y013_24455; 3-hydroxyacyl-CoA dehydrogenase / enoyl-CoA hydratase / 3-hydroxybutyryl-CoA epimerase: Y013_18185.
  trans-2-Methyl-5-isopropylhexa-2,5-dienoyl-CoA => 3-Hydroxy-2,6-dimethyl-5-methylene-heptanoyl-CoA. trans-2-Methyl-5-isopropylhexa-2,5-dienoyl-CoA + H2O <=> 3-Hydroxy-2,6-dimethyl-5-methylene-heptanoyl-CoA (R06412, EC 4.2.1.17). Catalysed by enoyl-CoA hydratase: Y013_06925, Y013_24455; 3-hydroxyacyl-CoA dehydrogenase / enoyl-CoA hydratase / 3-hydroxybutyryl-CoA epimerase: Y013_18185.
